Organism: Beta vulgaris subsp. vulgaris
Source: MapMan bin assignment (MapMan store resource 534)

Genes assigned to this bin (1):
- bv8_186000_dpty

MapMan bin: Nutrient uptake > sulfur assimilation > sulfate assimilation > (phospho)adenosine phosphosulfate reductase (APR)
Identifier: 25.2.1.3
Parent bin: Nutrient uptake > sulfur assimilation > sulfate assimilation
